Coenzyme F420 biosynthesis in Streptomyces mesophilus

Class: Cofactor biosynthesis. Proteins placed by automatic annotation (unreviewed entries).

Member: 2-phospho-L-lactate transferase (EC 2.7.8.28). Genes: fbiA (G6045_35130, A0A6G4XTF8)
  enolpyruvoyl-2-diphospho-5'-guanosine + 7,8-didemethyl-8-hydroxy-5-deazariboflavin = dehydro coenzyme F420-0 + GMP + H(+) [RHEA:27510]
Member: phosphoenolpyruvate guanylyltransferase (EC 2.7.7.105). Genes: cofC (G6045_15770, A0A6G4XHS9)
  phosphoenolpyruvate + GTP + H(+) = enolpyruvoyl-2-diphospho-5'-guanosine + diphosphate [RHEA:30519]
Member: coenzyme F420-1:gamma-L-glutamate ligase (EC 6.3.2.34); coenzyme F420-0:L-glutamate ligase (EC 6.3.2.31); dehydro coenzyme F420 reductase (EC 1.3.8.17). Genes: fbiB (G6045_35125, A0A6G4XVY0)
  oxidized coenzyme F420-1 + GTP + L-glutamate = oxidized coenzyme F420-2 + GDP + phosphate + H(+) [RHEA:30523]
  oxidized coenzyme F420-0 + GTP + L-glutamate = oxidized coenzyme F420-1 + GDP + phosphate + H(+) [RHEA:30555]
  oxidized coenzyme F420-0 + FMN + H(+) = dehydro coenzyme F420-0 + FMNH2 [RHEA:60360]
